# RNA polymerase - Pirellula staleyi
KEGG pathway psl03020
Organism: Pirellula staleyi (Prokaryotes > Bacteria > Planctomycetota > Pirellula)
Genes are placed on KEGG's reference pathway by orthology. The organism may not use every step.
Class: Genetic Information Processing > Transcription

## Genes
Psta_2551: DNA-directed RNA polymerase, beta subunit [K03043; EC 2.7.7.6]
Psta_2550: DNA-directed RNA polymerase, beta' subunit [K03046; EC 2.7.7.6]
Psta_2625: DNA-directed RNA polymerase, alpha subunit [K03040; EC 2.7.7.6]
Psta_3991: RNA polymerase alpha subunit domain protein [K03040; EC 2.7.7.6]
Psta_3124: DNA-directed RNA polymerase, omega subunit [K03060; EC 2.7.7.6]
